Organism: Candidatus Methylopumilus planktonicus. Proteins placed by automatic annotation (unreviewed entries).

Other members. Genes: BN1208_0810 (A0A0D6EVE6)

Pathway: protein glycosylation (protein modification) in Candidatus Methylopumilus planktonicus.
